LPERR03G04860 targets (part 2 of 2)
Leersia perrieri, PlantRegMap

Method: promoter motif matches that lie in conserved elements or pass the FunTFBS conservation filter

Targets with a motif in a conserved element, continued:
LPERR02G11590 LPERR05G15140 LPERR01G37410 LPERR07G21950 LPERR09G11000 LPERR02G11890 LPERR07G09180 LPERR01G04100 LPERR07G19460 LPERR06G09040 LPERR07G07570 LPERR02G06840 LPERR11G17380 LPERR03G10840 LPERR03G14060 LPERR05G12560 LPERR03G35050 LPERR11G16470 LPERR04G18810 LPERR03G04540 LPERR05G03740 LPERR02G10690 LPERR05G21620 LPERR04G14870 LPERR06G09320
LPERR01G33090 LPERR06G01050 LPERR02G21790 LPERR02G14100 LPERR02G21350 EPlLPEG00000001165 LPERR02G07120 EPlLPEG00000000964 LPERR07G19260 LPERR04G20660 LPERR03G11600 LPERR10G13740 LPERR10G14090 LPERR02G24230 LPERR08G06960 LPERR08G01750 LPERR01G29700 LPERR02G31900 LPERR12G15370 LPERR06G18680 LPERR04G22790 LPERR05G03450 LPERR06G16610 LPERR05G16950 LPERR02G04260
LPERR02G16190 LPERR05G05710 LPERR05G21690 LPERR04G21820 LPERR05G21060 LPERR06G09500 LPERR02G25660 LPERR10G09020 LPERR01G24340 LPERR05G17080 LPERR01G07370 LPERR02G00100 LPERR03G08460 LPERR02G08190 LPERR07G22560 LPERR09G13220 LPERR03G22470 LPERR12G06370 LPERR03G17920 EPlLPEG00000001164 LPERR06G06550 LPERR07G02890 LPERR01G02300 LPERR07G03680 LPERR03G33000
LPERR01G02700 LPERR02G17790 LPERR05G11200 LPERR02G24270 LPERR03G18670 LPERR01G36610 LPERR01G37200 LPERR07G19670 LPERR10G13980 LPERR03G03370 LPERR03G13030 LPERR01G39770 LPERR08G08060 LPERR03G33560 LPERR02G03200 LPERR01G31260 LPERR03G23500 LPERR09G13120 LPERR02G03830 LPERR07G09240 LPERR11G01620 LPERR02G27940 LPERR03G16920 LPERR07G18620 LPERR11G12200
LPERR04G12580 LPERR02G00570 LPERR10G14760 LPERR12G04030 LPERR03G06690 LPERR05G18450 LPERR03G02220 LPERR03G09810 LPERR06G00700 LPERR01G24660 LPERR08G03220 LPERR06G19590 LPERR03G31640 LPERR02G22500 LPERR12G08340 LPERR12G03370 LPERR02G02200 LPERR01G35900 LPERR05G04710 LPERR05G18460 LPERR07G18860 LPERR01G09090 LPERR12G11780 LPERR01G29310 LPERR06G06870
LPERR05G00170 LPERR11G08490 LPERR03G09640 LPERR01G18050 LPERR04G19560 LPERR06G13640 LPERR09G08950 LPERR08G19250 LPERR05G06060 LPERR12G15320 LPERR01G36980 LPERR09G15450 LPERR03G26650 LPERR03G06560 LPERR09G07080 LPERR05G18850 LPERR06G12760 LPERR05G23170 LPERR01G31940 LPERR01G25580 LPERR09G02810 LPERR08G17910 LPERR02G01110 LPERR02G04760 LPERR03G14910
LPERR01G35300 LPERR01G29110 LPERR11G04110 LPERR07G13680 LPERR09G13080 LPERR02G23050 LPERR07G22100 LPERR03G00770 LPERR01G31960 LPERR03G01960 LPERR05G22500 LPERR12G12950 LPERR03G25960 LPERR08G18960 LPERR07G06700 LPERR09G14030 MENG LPERR08G01140 LPERR07G03350 LPERR05G08720 LPERR02G30570 LPERR01G21790 LPERR06G06400 LPERR01G32230 LPERR03G11080
LPERR02G18090 LPERR01G24970 LPERR02G30530 LPERR02G23610 LPERR02G16240 LPERR03G35250 LPERR05G13310 LPERR04G16190 LPERR04G06530 LPERR03G23420 LPERR03G10740 LPERR12G13170 LPERR05G07860 LPERR11G02770 LPERR04G12700 LPERR05G14760 LPERR08G01680 LPERR08G18360 LPERR06G05760 LPERR02G25010 LPERR02G24300 LPERR05G02830 LPERR01G07680 LPERR01G21770 LPERR05G06730
LPERR02G12470 LPERR07G24130 LPERR01G24540 LPERR02G21750 LPERR01G10530 LPERR06G15450 LPERR01G02760 LPERR10G00500 LPERR02G23820 LPERR02G29630 LPERR01G34050 LPERR05G04840 LPERR01G30210 LPERR02G19520 LPERR03G02400 LPERR07G14050 LPERR03G06750 LPERR03G07360 LPERR02G06060 LPERR10G14430 LPERR02G22370 LPERR01G16110 LPERR02G09790 LPERR03G16610 LPERR02G02750
LPERR02G27250 LPERR05G10290 LPERR01G08830 LPERR03G13450 LPERR07G14030 LPERR02G30880 LPERR07G07090 LPERR03G06850 LPERR09G07000 LPERR02G20120 LPERR03G10230 LPERR08G08450 LPERR02G22520 LPERR02G30560 LPERR03G35210 LPERR05G08710 LPERR06G18810 LPERR03G09730 LPERR01G24470 LPERR04G08700 LPERR04G24020 LPERR09G10380 LPERR11G18180 LPERR12G16820 LPERR05G23560
LPERR01G10180 LPERR10G06540 LPERR04G23130 LPERR03G02170 LPERR01G23410 LPERR12G02510 LPERR03G08960 LPERR04G24640 LPERR08G03540 LPERR03G23270 LPERR11G14490 LPERR06G20540 LPERR08G12050 LPERR04G09760 LPERR02G06110 LPERR08G03630 LPERR05G18660 LPERR03G33380 LPERR04G12530 LPERR11G07000 LPERR01G25590 LPERR07G09930 LPERR08G19610 LPERR07G23470 LPERR02G30870
LPERR11G07170 LPERR02G24330 LPERR02G30920 LPERR06G11600 LPERR03G31890 LPERR01G10440 LPERR02G30610 LPERR08G07980 LPERR07G15950 LPERR04G18010 LPERR01G37940 LPERR02G00430 LPERR01G10750 LPERR02G14890 LPERR08G20350 LPERR04G09810 LPERR01G09830 LPERR04G16860 LPERR10G05650 LPERR06G02230 LPERR06G20870 LPERR03G12490 LPERR06G07060 LPERR11G10850 LPERR05G03170
LPERR08G10160 LPERR01G02010 LPERR05G19390 LPERR05G14070 LPERR09G00850 LPERR02G28260 LPERR01G31840 LPERR03G09330 LPERR02G00940 LPERR04G00280 LPERR02G05370 LPERR01G34880 LPERR02G28150 LPERR07G21290 LPERR08G16050 LPERR04G17910 LPERR07G18470 LPERR03G14360 LPERR01G23480 LPERR04G19820 LPERR05G20130 LPERR12G03820 LPERR01G33930 LPERR02G08750 LPERR08G07020
LPERR08G06840 LPERR05G20330 LPERR12G05940 LPERR08G15610 LPERR01G36390 LPERR09G07220 LPERR09G11130 LPERR02G30630 LPERR07G04750 LPERR01G16420 NBP35 LPERR05G09060 LPERR11G02560 LPERR05G17980 LPERR08G09040 LPERR03G12150 LPERR02G30520 LPERR04G20250 LPERR02G15010 LPERR04G10950 LPERR05G10670 LPERR07G04430 LPERR03G35300 LPERR07G12630 LPERR10G14370
LPERR05G01510 LPERR01G35310 LPERR04G03930 LPERR02G12120 LPERR06G06830 LPERR03G06760 LPERR03G24750 LPERR05G10510 LPERR11G00430 LPERR05G12340 LPERR03G09600 LPERR03G26310 LPERR02G19220 LPERR11G15420 LPERR11G05130 LPERR12G12980 LPERR06G03240 LPERR08G06480 LPERR02G17920 LPERR07G07510 LPERR01G27560 LPERR02G12430 LPERR11G03870 LPERR06G23340 LPERR01G03090
LPERR05G14700 LPERR07G23530 LPERR02G13450 LPERR01G25570 LPERR03G01400 LPERR12G03220 LPERR07G03660 LPERR03G04680 LPERR09G07010 LPERR10G15480 LPERR03G14820 LPERR01G38620 LPERR01G00260 LPERR09G09260 LPERR05G07870 LPERR02G19200 LPERR01G12590 LPERR06G04430 LPERR10G12990 LPERR01G29630 LPERR02G00340 LPERR01G21400 LPERR03G33310 LPERR04G05750 LPERR08G08970
LPERR05G08140 LPERR01G27620 LPERR12G04990 LPERR03G14170 LPERR06G02160 LPERR06G04250 EPlLPEG00000000446 EPlLPEG00000001027 LPERR01G33490 LPERR03G23780 LPERR09G00790 LPERR01G05480 LPERR08G02820 LPERR09G11930 LPERR04G11380 LPERR04G19880 LPERR09G05000 LPERR04G23670 LPERR06G22830 LPERR02G06720 LPERR02G18320 LPERR01G07740 LPERR06G03660 LPERR08G15690 LPERR06G07840
LPERR08G16260 LPERR07G10150 LPERR02G21500 LPERR01G37520 LPERR03G05700 LPERR09G00810 LPERR02G01810 LPERR01G32710 LPERR03G10690 LPERR01G02530 LPERR02G08800 LPERR02G23810 LPERR01G39860 LPERR01G08020 LPERR09G15260 LPERR02G23180 LPERR03G35340 LPERR05G08250 LPERR05G13360 LPERR06G04280 LPERR04G15450 LPERR02G05590 LPERR02G29480 LPERR01G23470 LPERR05G11330
LPERR02G01880 LPERR02G07360 LPERR01G34040 LPERR02G18930 LPERR01G30850 LPERR01G20060 LPERR01G29720 LPERR03G00880 LPERR01G01670 LPERR01G24850 LPERR08G08560 LPERR04G13860 LPERR02G08630 LPERR02G02660 LPERR02G27870 LPERR07G16270 LPERR02G16500 LPERR07G00880 LPERR08G15250 LPERR05G22960 LPERR08G01300 LPERR01G33720 LPERR08G20640 LPERR05G07980 LPERR02G06420
LPERR01G37650 LPERR03G16690 LPERR03G29520 LPERR12G03950 LPERR10G15370 LPERR12G09280 LPERR01G36710 LPERR07G00840 LPERR02G20460 LPERR01G31130 LPERR05G18210 LPERR01G39780 LPERR07G17530 LPERR08G05040 LPERR01G38150 LPERR04G08280 LPERR12G02710 LPERR01G14790 LPERR01G20680 LPERR05G18770 LPERR02G10370 LPERR11G12950 LPERR01G33220 LPERR06G13550 LPERR03G33520
LPERR03G12520 LPERR01G28730 LPERR04G25780 LPERR05G03090 LPERR08G02060 LPERR08G07320 LPERR02G07630 LPERR05G16310 LPERR02G01370 LPERR03G28850 LPERR02G06850 LPERR02G21850 LPERR05G20350 LPERR02G27450 LPERR06G12600 LPERR06G23130 LPERR05G04190 LPERR07G02460 LPERR03G11090 LPERR01G12180 LPERR01G40080 LPERR06G12710 LPERR02G22300 LPERR06G06240 LPERR03G33530
LPERR10G09100 LPERR01G03900 LPERR09G11550 LPERR07G11650 LPERR02G03010 LPERR02G14250 LPERR08G18560 EPlLPEG00000000233 LPERR03G21280 LPERR12G05410 LPERR09G16090 LPERR02G11210 LPERR04G23330 LPERR01G00350 LPERR06G02410 LPERR06G23440 LPERR07G18250 LPERR06G00900 LPERR01G35000 LPERR08G02160 LPERR04G14360 LPERR07G15940 LPERR03G23530 LPERR01G37400 LPERR07G19270
LPERR03G07680 LPERR03G32410 LPERR03G33800 LPERR08G20280 LPERR03G13900 LPERR05G13730 LPERR03G33390 LPERR06G20290 LPERR02G00130 LPERR02G22380 LPERR09G07660 LPERR05G01890 LPERR11G05320 LPERR04G15150 LPERR09G13980 LPERR02G25170 LPERR03G31340 LPERR06G21050 LPERR11G16880 LPERR02G30340 LPERR05G08150 LPERR12G01510 LPERR03G32790 LPERR09G05880 LPERR01G23230
LPERR02G24740 LPERR05G04050 LPERR10G12290 LPERR03G18050 LPERR06G01710 LPERR07G10870 LPERR06G15280 LPERR06G08710 LPERR03G29120 LPERR03G12270 LPERR05G23890 LPERR09G15490 LPERR12G16120 LPERR11G02910 LPERR09G13000 LPERR02G21600 LPERR02G30750 LPERR03G03150 LPERR07G22040 LPERR03G14920 LPERR05G03210 LPERR04G11930 LPERR08G15350 LPERR04G06890 LPERR08G14420
LPERR03G25480 LPERR11G03840 LPERR05G00130 LPERR09G15220 LPERR11G10160 LPERR07G10480 LPERR06G20230 LPERR05G01410 LPERR01G27380 LPERR09G14880 LPERR07G20040 LPERR03G06640 LPERR06G10210 LPERR10G12080 LPERR02G09140 LPERR08G00250 LPERR04G08320 LPERR04G13240 LPERR05G10280 LPERR05G05770 LPERR07G18080 LPERR03G27510 LPERR03G15330 LPERR04G09940 LPERR11G18150
LPERR03G26980 LPERR02G18200 LPERR12G06930 LPERR03G06770 LPERR01G25870 LPERR09G08960 LPERR05G23680 LPERR06G22350 LPERR06G05800 LPERR01G13910 LPERR04G07550 LPERR02G14380 LPERR02G05460 LPERR02G31670 LPERR03G03720 LPERR06G20260 LPERR07G19660 LPERR01G30520 LPERR06G20800 LPERR01G34790 LPERR06G01910 LPERR03G32990 LPERR08G05940 LPERR01G16540 LPERR02G10430
LPERR03G25890 LPERR01G26840 LPERR06G14560 LPERR04G23250 LPERR09G01520 LPERR07G18640 LPERR10G14580 LPERR03G03390 LPERR10G07860 LPERR08G08950 LPERR02G01500 LPERR06G16980 LPERR07G15590 LPERR11G19630 LPERR08G19680 LPERR07G19050 LPERR10G10030 LPERR03G29430 LPERR02G13900 LPERR05G12070 LPERR01G05360 LPERR03G04560 LPERR01G03930 LPERR02G30640 LPERR09G12150
LPERR06G17180 LPERR05G03870 LPERR07G03920 LPERR04G17680 LPERR03G27290 LPERR02G19090 LPERR06G07510 LPERR02G05920 LPERR01G29220 PURA LPERR08G19620 LPERR01G04930 LPERR03G24940 LPERR04G24590 LPERR03G00780 LPERR07G23310 LPERR01G37620 LPERR06G20990 LPERR02G13300 LPERR04G15960 LPERR02G29320 LPERR12G14260 LPERR01G04190 LPERR02G05530 LPERR12G02050
LPERR07G20780 LPERR04G19210 LPERR01G10410 LPERR01G33700 LPERR02G27300 LPERR05G06300 LPERR10G15710 LPERR06G17500 LPERR05G06310 LPERR08G00830 LPERR11G12510 LPERR04G19970 LPERR03G24640 LPERR06G00650 LPERR03G25860 LPERR03G23670 LPERR04G21100 LPERR02G17850 LPERR09G01020 LPERR01G28110 LPERR02G28670 LPERR12G08290 LPERR05G20090 LPERR08G20250 LPERR02G21970
LPERR02G28180 LPERR04G03610 LPERR05G23860 LPERR04G23840 LPERR07G04280 LPERR10G06700 LPERR05G21650 LPERR04G24000 LPERR06G22250 LPERR01G06680 LPERR02G29790 LPERR08G17540 LPERR08G17530 LPERR02G06900 LPERR03G24610 LPERR08G05580 LPERR01G03720 LPERR02G14460 LPERR08G16280 LPERR01G29710 LPERR04G25140 LPERR05G22520 LPERR04G13030 LPERR08G16990 LPERR07G09670
LPERR04G00050 LPERR04G12130 LPERR09G08980 LPERR06G04510 LPERR07G19380 LPERR08G01000 LPERR01G35970 LPERR03G07710 LPERR01G26170 LPERR01G13590 EPlLPEG00000001711 LPERR05G02860 LPERR09G03030 LPERR01G06330 LPERR02G20200 LPERR10G13690 LPERR09G14140 LPERR01G30920 LPERR05G21480 LPERR12G10330 LPERR01G26160 LPERR01G22540 LPERR06G17530 LPERR05G21190 LPERR04G23090
LPERR02G11760 LPERR07G15040 LPERR12G04980 LPERR03G10680 LPERR04G08680 LPERR02G22760 LPERR07G23820 LPERR06G07430 LPERR12G02850 LPERR06G07570 LPERR06G18230 LPERR05G19600 LPERR11G00760 LPERR08G15030 LPERR06G00150 LPERR07G04790 LPERR03G27110 LPERR08G07490 LPERR03G00540 LPERR02G20970 LPERR05G11990 LPERR07G08190 LPERR01G09110 LPERR07G01610 LPERR01G27370
LPERR08G02590 LPERR01G30240 LPERR01G00170 LPERR02G04130 LPERR06G04860 LPERR02G20710 LPERR01G24390 EPlLPEG00000001059 LPERR03G15820 LPERR02G22050 LPERR05G09390 LPERR04G07330 LPERR06G22740 MCM7 LPERR02G24730 LPERR04G14000 LPERR02G30550 LPERR02G22740 LPERR07G22470 LPERR08G04940 LPERR06G02170 LPERR05G01750 LPERR05G12670 LPERR03G09320 LPERR06G03100
LPERR01G15880 LPERR07G16880 LPERR09G16040 LPERR04G19160 LPERR01G17530 LPERR03G13470 LPERR02G23160 LPERR01G38320 LPERR05G11520 LPERR01G09820 LPERR01G05490 LPERR12G07750 LPERR07G03120 LPERR03G28680 LPERR06G01640 LPERR04G09000 LPERR08G13190 LPERR01G37250 LPERR03G11560 LPERR09G07400 LPERR06G11080 LPERR04G23850 LPERR01G20690 LPERR05G01020 LPERR07G00810
LPERR01G28000 LPERR02G23070 LPERR07G05760 LPERR12G03340 LPERR01G33510 LPERR04G17260 LPERR02G21640 LPERR08G17580 LPERR12G09790 LPERR01G27350 LPERR01G39870 LPERR06G14450 LPERR11G20410 LPERR07G01640 LPERR08G05000 LPERR02G08530 LPERR04G14910 LPERR02G22850 LPERR02G23950 LPERR02G02070 LPERR02G16680 LPERR03G08880 LPERR04G06980 LPERR06G21640 LPERR03G22500
LPERR03G02930 LPERR01G22770 LPERR11G04120 LPERR04G15900 LPERR02G01540 LPERR02G16130 LPERR03G21220 LPERR10G13670 LPERR03G23880 LPERR04G23750 LPERR04G10980 LPERR01G32260 LPERR02G29970 LPERR02G29940 LPERR03G07110 LPERR03G03690 LPERR06G08890 LPERR10G05010 LPERR12G09490 LPERR06G03530 LPERR01G16750 LPERR02G14480 LPERR01G22350 LPERR03G30670 LPERR01G15940
LPERR05G12430 LPERR05G13020 LPERR03G21510 LPERR06G18660 LPERR01G31020 LPERR03G01900 LPERR03G24230 LPERR01G40070 LPERR01G33560 LPERR11G18190 LPERR06G15050 LPERR06G22260 LPERR02G07830 LPERR09G08300 LPERR03G28620 LPERR02G12340 LPERR11G08000 LPERR07G21300 LPERR09G16160 LPERR07G23270 LPERR06G03770 LPERR11G05860 LPERR06G22660 LPERR03G08140 EPlLPEG00000001065
LPERR03G14980 LPERR01G05170 LPERR11G03640 LPERR08G03660 LPERR04G06950 LPERR01G22980 LPERR02G01940 LPERR02G21370 LPERR07G20860 LPERR05G11570 LPERR09G08570 LPERR06G13040 LPERR06G00780 LPERR12G00960 LPERR02G31650 LPERR02G29280 LPERR08G00990 LPERR03G05080 LPERR03G06360 LPERR08G11550 LPERR02G22690 LPERR01G34800 LPERR01G01270 LPERR05G21290 LPERR08G05720
LPERR04G14630 EPlLPEG00000001208 LPERR02G22930 LPERR03G33190 LPERR06G03800 LPERR01G05690 LPERR06G08290 LPERR03G35670 LPERR01G29510 LPERR07G19070 LPERR11G08620 LPERR03G23900 LPERR02G25130 LPERR03G29090 LPERR03G09630 LPERR10G01650 LPERR12G01460 LPERR06G10280 LPERR03G23080 LPERR07G06030 LPERR06G01760 LPERR06G05170 LPERR01G29260 LPERR03G35680 LPERR05G23920
LPERR09G03080 LPERR05G10460 LPERR01G35920 LPERR03G13640 LPERR03G30150 LPERR04G07200 LPERR06G06370 LPERR11G01930 EPlLPEG00000000691 LPERR05G05640 LPERR03G04910 LPERR03G35150 LPERR11G03660 LPERR01G03580 LPERR09G15210 LPERR10G15100 LPERR07G17920 LPERR07G23550 LPERR09G11310 LPERR03G23720 LPERR03G16800 LPERR04G26390 LPERR04G11420 LPERR02G05320 LPERR12G15250
LPERR03G33710 LPERR03G07010 LPERR05G21090 EPlLPEG00000001687 LPERR11G00900 LPERR02G29220 LPERR01G17110 LPERR03G32870 LPERR03G35350 LPERR02G26140 LPERR11G13180 LPERR12G08200 LPERR09G02720 LPERR07G23560 LPERR10G13460 LPERR05G23580 LPERR02G27210 LPERR06G06060 LPERR06G17230 LPERR06G22870 LPERR06G15380 LPERR03G34340 LPERR04G08840 LPERR08G12720 LPERR05G03540
LPERR01G08310 LPERR04G14420 LPERR07G22840 LPERR01G28570 LPERR11G03650 LPERR01G04240 LPERR02G31300 LPERR05G05040 LPERR09G00860 LPERR05G03610 LPERR06G20270 LPERR01G33590 LPERR01G29530 LPERR01G09720 LPERR03G02190 LPERR01G23580 LPERR01G28410 LPERR02G14240 LPERR01G21470 LPERR04G11990 LPERR01G36740 LPERR01G32210 LPERR10G15080 LPERR04G12510 LPERR01G33980
LPERR08G04590 LPERR02G07640 LPERR01G12150 LPERR04G11040 LPERR02G30080 LPERR05G12590 LPERR09G07900 LPERR04G22600 LPERR05G17710 LPERR05G15910 LPERR01G31580 LPERR09G15880 LPERR11G10910 LPERR04G08290 LPERR03G29450 LPERR07G19370 LPERR10G05380 LPERR03G07810 LPERR10G09240 LPERR02G10470 LPERR02G23730 LPERR09G09520 LPERR03G10100 LPERR04G25100 LPERR01G05190
LPERR07G03050 LPERR08G19700 LPERR12G16150 LPERR02G17040 LPERR05G12660 LPERR01G18790 LPERR03G16230 LPERR03G29870 LPERR02G24170 EPlLPEG00000001255 LPERR11G14410 LPERR04G24500 LPERR03G16990 LPERR02G25960 LPERR04G06590 LPERR10G15660 LPERR11G10270 LPERR04G22770 LPERR07G03520 LPERR12G11760 LPERR10G12050 LPERR08G13050 LPERR01G14920 LPERR01G06860 LPERR12G13900
LPERR07G01550 LPERR07G21270 LPERR04G25880 LPERR01G35060 LPERR05G17480 LPERR04G16410 LPERR01G04150 LPERR02G03000 LPERR07G08490 LPERR02G20470 LPERR05G03790 LPERR05G00340 LPERR03G30490 LPERR04G08600 LPERR01G21990 LPERR03G00890 LPERR02G06920 LPERR01G16970 LPERR02G22350 LPERR03G30860 LPERR10G14250 LPERR09G09990 LPERR04G07370 LPERR07G21830 LPERR03G08870
LPERR01G04490 LPERR01G01970 LPERR03G28180 LPERR06G23290 LPERR09G13850 LPERR05G10400 LPERR01G00200 LPERR06G01270 LPERR06G08210 LPERR04G07160 LPERR06G17960 LPERR01G34120 LPERR03G28130 LPERR04G17700 LPERR02G27320 LPERR08G18130 LPERR04G16960 LPERR03G30870 LPERR10G13030 LPERR12G04560 LPERR08G03470 LPERR02G31840 LPERR05G14290 LPERR01G08100 LPERR02G02700
LPERR03G26870 LPERR02G10670 LPERR07G18590 LPERR04G13110 LPERR02G09080 EPlLPEG00000001843 LPERR01G28390 LPERR04G07670 LPERR12G15880 LPERR08G03010 LPERR07G11630 LPERR11G04100 LPERR01G07280 LPERR03G35450 LPERR01G26150 LPERR08G08220 LPERR02G22940 LPERR12G16540 LPERR07G06710 LPERR03G02540 LPERR10G12320 LPERR03G05160 LPERR03G06550 LPERR03G27760 LPERR01G27550
LPERR01G37570 LPERR02G05750 LPERR01G02410 LPERR11G02270 LPERR02G18840 LPERR02G09660 LPERR12G05210 LPERR12G11720 LPERR12G02750 LPERR05G21380 LPERR09G11990 LPERR02G01490 LPERR12G04470 LPERR01G22750 LPERR01G21820 LPERR04G24480 LPERR07G05920 LPERR09G05780 LPERR03G25690 LPERR05G14980 LPERR02G03110 LPERR03G25900 LPERR05G03710 LPERR10G06830 LPERR08G03130
LPERR03G11800 LPERR02G12090 LPERR05G13070 LPERR05G03970 LPERR11G14480 LPERR09G11850 LPERR07G03240 LPERR03G22720 LPERR01G31230 LPERR08G17040 LPERR04G02270 LPERR12G01600 LPERR08G17350 LPERR01G32520 LPERR05G03660 LPERR09G13650 LPERR04G16720 LPERR01G16340 LPERR01G33840 MED10 LPERR06G01450 LPERR04G24620 LPERR08G03030 LPERR05G14160 LPERR01G32110
LPERR06G09030 LPERR07G11680 LPERR03G13930 LPERR06G07440 LPERR07G20570 LPERR01G07940 LPERR06G22810 LPERR04G09600 LPERR09G16100 LPERR06G04730 LPERR12G13630 LPERR02G31610 LPERR08G08100 LPERR06G15040 LPERR03G11200 LPERR09G06730 LPERR01G26070 LPERR01G33130 LPERR03G29900 LPERR03G21270 LPERR08G07500 LPERR08G09100 LPERR02G08260 LPERR04G19500 LPERR07G19360
LPERR05G15820 LPERR03G08980 LPERR06G17850 LPERR07G23600 LPERR02G29610 LPERR02G22510 LPERR01G29650 LPERR04G10720 LPERR12G04480 LPERR08G09760 LPERR12G01950 LPERR01G28650 LPERR07G23280 LPERR12G10810 LPERR04G22900 LPERR05G13660 LPERR06G06090 LPERR09G13200 LPERR05G03310 LPERR01G37000 LPERR06G03510 LPERR02G03630 LPERR03G27980 LPERR08G11290 LPERR01G13270
LPERR04G17580 LPERR11G01960 LPERR10G14220 LPERR09G06060 LPERR12G10290 LPERR04G08390 LPERR01G04430 LPERR02G22080 LPERR07G03650 LPERR01G05310 LPERR10G08440 LPERR08G18910 LPERR03G02330 LPERR03G31510 LPERR12G11700 LPERR05G19560 LPERR01G16500 LPERR03G04370 LPERR04G24880 LPERR08G12100 LPERR02G22160 LPERR04G11860 LPERR02G06440 LPERR08G14580 LPERR07G04260
LPERR05G20490 LPERR05G10930 LPERR12G11870 LPERR01G07050 LPERR06G18500 LPERR12G03790 LPERR01G29790 LPERR10G13890 LPERR03G23130 LPERR06G00040 LPERR01G00080 LPERR03G16130 LPERR01G12130 LPERR03G12780 LPERR01G29640 LPERR03G08050 LPERR01G34390 LPERR03G17400 LPERR07G05240 LPERR04G19900 LPERR03G04460 LPERR06G12200 LPERR05G20310 LPERR04G19320 LPERR10G13580
LPERR01G30290 LPERR04G13520 LPERR04G24900 LPERR01G18840 LPERR09G15360 LPERR11G10670 LPERR05G15030 LPERR05G12260 LPERR06G03600 LPERR03G25140 LPERR12G11690 LPERR02G08140 LPERR03G09650 LPERR03G35580 LPERR04G14140 LPERR12G11110 LPERR12G08920 LPERR08G05700 LPERR05G20100 LPERR03G35040 LPERR01G08180 LPERR09G05150 LPERR03G12430 LPERR10G12150 LPERR06G01360
LPERR02G12050 LPERR08G17000 EPlLPEG00000000649 LPERR03G17360 LPERR03G11170 LPERR06G10510 LPERR04G08910 LPERR09G02380 LPERR10G12350 LPERR03G12510 LPERR04G22450 LPERR06G16280 LPERR05G12230 LPERR05G04000 LPERR06G23740 LPERR08G18180 LPERR01G36060 LPERR07G13620 LPERR08G18260 LPERR12G03710 EPlLPEG00000001161 LPERR08G18610 LPERR12G11170 LPERR04G21530 LPERR07G15990
LPERR08G05980 LPERR04G24660 LPERR06G07130 LPERR10G11030 LPERR02G19300 LPERR04G17300 LPERR03G07420 LPERR12G13380 LPERR08G01790 LPERR08G11720 LPERR07G17940 LPERR03G29730 LPERR01G01240 LPERR12G01370 LPERR04G02970 LPERR03G25840 LPERR06G02700 LPERR07G11830 LPERR12G04140 LPERR03G29850 LPERR03G29330 LPERR03G26630 LPERR01G11970 LPERR11G12740 LPERR11G06360
LPERR03G06330 LPERR06G17610 LPERR03G08830 LPERR03G02140 LPERR04G14810 LPERR03G28930 LPERR09G03480 LPERR02G31020 LPERR08G04150 LPERR11G15070 LPERR03G02670 LPERR08G20340 LPERR06G22160 LPERR06G21630 LPERR03G05900 LPERR01G36280 LPERR03G08330 LPERR03G32750 LPERR08G17570 LPERR01G33110 LPERR02G10610 LPERR08G17310 LPERR02G00560 LPERR03G23210 LPERR07G05070
LPERR09G12560 LPERR07G06760 LPERR03G30850 LPERR06G21850 LPERR04G25450 LPERR03G27420 LPERR02G09670 LPERR06G22950 LPERR01G36490 LPERR02G11190 EPlLPEG00000001829 EPlLPEG00000001012 LPERR07G19610 LPERR03G07690 LPERR09G10140 LPERR02G26090 LPERR05G03180 LPERR10G14690 LPERR06G17330 LPERR09G06950 LPERR02G18940 LPERR01G22430 LPERR02G00750 LPERR03G16750 LPERR07G21040
LPERR06G08250 LPERR03G16010 LPERR01G22040 LPERR01G31400 LPERR01G28490 LPERR03G35440 LPERR09G15150 LPERR02G26130 LPERR12G14330 LPERR04G15680 LPERR07G04440 LPERR10G09590 LPERR04G13530 LPERR02G01280 LPERR01G06590 LPERR07G23880 LPERR09G16150 LPERR03G27810 LPERR10G02100 LPERR01G25750 LPERR03G28110 LPERR10G11700 LPERR03G23010 LPERR01G09010 LPERR12G14960
LPERR04G14880 LPERR04G10340 LPERR05G02240 LPERR05G01440 LPERR08G18370 LPERR01G26210 LPERR09G00090 LPERR04G18080 LPERR02G15690 LPERR03G05760 LPERR06G09140 LPERR03G23190 LPERR02G25380 LPERR03G13810 LPERR04G14480 LPERR11G01920 EPlLPEG00000001667 LPERR01G24570 LPERR08G08990 LPERR01G31770 LPERR01G17810 LPERR02G26700 LPERR05G04940 LPERR07G04590 LPERR01G31000
LPERR04G04460 LPERR04G10350 LPERR09G05120 LPERR07G06180 LPERR06G22520 LPERR01G23540 LPERR03G03400 LPERR06G14170 LPERR11G08530 LPERR08G15620 LPERR03G17970 LPERR06G21130 LPERR09G11430 LPERR09G05560 LPERR02G11750 LPERR05G15180 LPERR08G01260 LPERR03G35330 LPERR01G27640 LPERR06G04100 LPERR04G15760 LPERR01G36380 LPERR03G31870 LPERR04G05180 LPERR11G04300
LPERR05G17900 LPERR06G09970 LPERR03G34300 LPERR02G17170 LPERR01G19080 EPlLPEG00000001430 LPERR03G21290 LPERR06G03920 LPERR08G11440 LPERR06G19790 LPERR06G09310 LPERR09G08930 LPERR09G11590 LPERR08G15390 LPERR10G12870 LPERR09G03090 LPERR01G05450 LPERR08G03760 LPERR01G21610 LPERR04G18320 LPERR07G00510 LPERR12G11850 LPERR02G11670 LPERR11G02630 EPlLPEG00000001536
LPERR08G00570 LPERR07G20590 LPERR04G18620 LPERR12G04780 LPERR10G13640 LPERR01G38290 LPERR02G29470 LPERR08G06550 LPERR08G07730 LPERR08G17660 LPERR11G12050 LPERR12G11150 LPERR01G02930 LPERR01G26220 LPERR02G14500 LPERR03G01530 LPERR03G32900 LPERR04G13010 LPERR03G32590 LPERR01G01680 LPERR02G08000 LPERR05G16080 LPERR08G08640 LPERR11G16600 LPERR05G21520
LPERR06G11420 LPERR01G28800 LPERR01G16460 LPERR07G03490 LPERR03G05290 LPERR08G13690 LPERR11G04610 LPERR04G20870 LPERR06G05080 LPERR02G06580 LPERR02G03740 LPERR01G07450 LPERR05G17910 LPERR08G04430 LPERR02G15600 LPERR03G04420 LPERR04G22410 LPERR10G12510 LPERR09G13870 LPERR04G06480 LPERR06G04760 LPERR01G32760 LPERR11G16490 LPERR08G02510 LPERR06G08350
LPERR03G14190 LPERR02G20760 LPERR07G22520 LPERR01G05870 LPERR08G01920 LPERR08G04970 LPERR08G17050 LPERR01G08300 LPERR11G18440 LPERR06G12000 LPERR02G03910 LPERR04G25630 LPERR04G08870 LPERR12G11480 LPERR02G31930 LPERR03G30880 LPERR03G16980 LPERR06G14110
